Thymidylate biosynthesis in Victivallales bacterium CCUG 44730

Genome GCA_002998355.1 (Other_Bacteria); 4 of 7 orthologous groups present.

- NrdD, Anaerobic ribonucleoside-triphosphate reductase (COG1328; EC 1.1.98.6): C5Q97_05205 (AVM44142.1, 656 aa), C5Q97_18235 (AVM46543.1, 777 aa)
- Dut, dUTP pyrophosphatase (dUTPase) (COG0756; EC 3.6.1.23): C5Q97_03690 (AVM43854.1, 147 aa)
- ThyX, Thymidylate synthase, FAD-dependent (COG1351; EC 2.1.1.148): C5Q97_12070 (AVM45390.1, 260 aa)
- Tmk, Thymidylate kinase (COG0125; EC 2.7.4.9): C5Q97_16940 (AVM46298.1, 219 aa)
Not found in this genome: Dcd (COG0717), Dut2 (COG4508), ThyA (COG0207)
